A KEGG organism pathway
Organism: Tepidimonas taiwanensis (Prokaryotes > Bacteria > Betaproteobacteria > Tepidimonas)
The steps and any description are KEGG's general ones. This genome's genes are matched to them by orthology.

[Interactions and regulation (reference wiring, genes placed by orthology)]
* LCC91_05470 [iscS] activates LCC91_06320 [TST].
* LCC91_05470 [iscS] activates LCC91_08430 [tusA].
* moaD binds LCC91_07210 [moeB].
* moaD activates moaE.
* LCC91_05470 [iscS] activates LCC91_07210 [moeB].

[Genes]
* LCC91_05470: IscS subfamily cysteine desulfurase [K04487; EC 2.8.1.7]
* LCC91_06320: sulfurtransferase [K01011; EC 2.8.1.1, 2.8.1.2]
* LCC91_08430: sulfurtransferase TusA family protein [K04085; EC 2.8.1.-]
* mnmA (LCC91_11295): tRNA 2-thiouridine(34) synthase MnmA [K00566; EC 2.8.1.13]
* moaE (LCC91_03865): molybdopterin synthase catalytic subunit MoaE [K03635; EC 2.8.1.12]
* moaA (LCC91_04255): GTP 3',8-cyclase MoaA [K03639; EC 4.1.99.22]
* moaD (LCC91_03860): molybdopterin converting factor subunit 1 [K03636]
* LCC91_07210: HesA/MoeB/ThiF family protein [K21029; EC 2.7.7.80]
* moaC (LCC91_00325): cyclic pyranopterin monophosphate synthase MoaC [K03637; EC 4.6.1.17]
* mog (LCC91_07050): molybdopterin adenylyltransferase [K03831; EC 2.7.7.75]
* LCC91_02775: sulfur carrier protein ThiS [K03154]
* thiS (LCC91_04825): sulfur carrier protein ThiS [K03154]

This pathway is Sulfur relay system - Tepidimonas taiwanensis.
KEGG pathway ttw04122
Class: Genetic Information Processing > Folding, sorting and degradation
